# Smc1a
Organism: Mus musculus (translated from human by orthology)
Evidence: text mining, prediction, high-throughput screens or automatic expansion of pathway diagrams; not curated as such by hand
Identifier: Q9CU62
Protein name: Structural maintenance of chromosomes protein 1A

Text-mined or predicted regulation:
1. Prkca acts on Smc1a [NetworKIN; PMID 17570479]
2. Ezh2 (Histone-lysine N-methyltransferase EZH2) induces transcription of Smc1a [ExTRI; PMID 23880518]
3. Transcription factors without a cited paper, each regulates transcription of Smc1a: Ctcf [ARACNe-GTEx, PAZAR, DoRothEA confidence D]; Esr1, Ets1, Foxa1, Stat1, Tfap2c [PAZAR, DoRothEA confidence D]; Kmt2b, Mynn, Stat5a, Tfdp1 [ReMap, DoRothEA confidence D]; Myc [RegNetwork, TRED, DoRothEA confidence D]
4. Phosphorylation at Ser360 by Prkdc [KEA; PMID 17570479]
5. Phosphorylation at Ser957 by Prkdc [KEA; PMID 17570479]
6. Phosphorylation at Ser966 by Prkca [KEA; PMID 17570479]; Prkdc [KEA; PMID 17570479]